Glutathione biosynthesis in Naegleria gruberi

Class: Sulfur metabolism. Proteins placed by automatic annotation (unreviewed entries).

Sub-pathway: glutathione from L-cysteine and L-glutamate
Step 1 of 2: glutamate--cysteine ligase (EC 6.3.2.2). Genes: NAEGRDRAFT_79090 (D2V9N8)
  L-cysteine + L-glutamate + ATP = gamma-L-glutamyl-L-cysteine + ADP + phosphate + H(+) [RHEA:13285]
Step 2 of 2: glutathione synthase (EC 6.3.2.3). Genes: NAEGRDRAFT_77369 (D2VDN2)
  gamma-L-glutamyl-L-cysteine + glycine + ATP = glutathione + ADP + phosphate + H(+) [RHEA:13557]

Not placed at a step:
Other members. Genes: NAEGRDRAFT_70459 (D2VND7)
